Sucrose metabolism in Mesobacillus selenatarsenatis SF-1

Class: Glycan biosynthesis. Proteins placed by automatic annotation (unreviewed entries).

Other members. Genes: SAMD00020551_1020 (A0A0A8WYV2)
